Redox homeostasis > glutathione-based redox regulation > glutathione S-transferase activities > class phi glutathione S-transferase
Carpinus fangiana, MapMan bin assignment (PLAZA 5.0)

Identifier: 10.3.3.4
Parent bin: Redox homeostasis > glutathione-based redox regulation > glutathione S-transferase activities

Genes assigned to this bin (10):
- Cfa005962
- Cfa005964
- Cfa005967
- Cfa005968
- Cfa005969
- Cfa005971
- Cfa005972
- Cfa005973
- Cfa007752
- Cfa014018
